EMBL GEMs Virgibacillus siamensis Marseille P2607: Fatty Acid Degradation
Organism: Virgibacillus siamensis Marseille P2607
3 reactions and 9 genes.
The model file names no subsystems; reactions are grouped by the subsystem or pathway that their identifiers have in BiGG, VMH, KEGG or MetaCyc, so a group may be only a fragment of its pathway.

1. Acyl-CoA dehydrogenase (butanoyl-CoA), EC 1.3.99.2
   Crotonoyl-CoA + H+ + NADH -> Butanoyl-CoA + NAD+  (cytosol)
   Genes: WP_077326489.1 or WP_077327896.1 or WP_077328245.1 or WP_077329384.1 or WP_077329385.1

2. Acyl-CoA dehydrogenase (hexanoyl-CoA), EC 1.3.1.44
   H+ + Trans-Hex-2-enoyl-CoA + NADH -> Hexanoyl-CoA (n-C6:0CoA) + NAD+  (cytosol)
   Genes: WP_077328245.1 or WP_077329384.1 or WP_077329385.1

3. Fatty acid  CoA ligase  tetradecanoate
   ATP + CoA + Tetradecanoate (n-C14:0) -> AMP + Diphosphate + Tetradecanoyl-CoA (n-C14:0CoA)  (cytosol)
   Genes: WP_077325011.1 or WP_077327312.1 or WP_077328795.1 or WP_077330041.1